# Protein homeostasis > ubiquitin-proteasome system > membrane-associated protein degradation > ER-associated protein degradation (ERAD) > HRD1 E3 ubiquitin ligase complex > E2 ubiquitin-conjugating component Ubc7/13/14

Organism: Lupinus albus
Source: MapMan bin assignment (PLAZA 5.0)

Genes assigned to this bin (3):
- Lalb_Chr01g0003731
- Lalb_Chr19g0137761
- Lalb_Chr14g0375051

Identifier: 19.2.4.2.1.2
Parent bin: Protein homeostasis > ubiquitin-proteasome system > membrane-associated protein degradation > ER-associated protein degradation (ERAD) > HRD1 E3 ubiquitin ligase complex
